Transport, extracellular in Pseudoalteromonas rubra SCSIO 6842
Subsystem of EMBL GEMs Pseudoalteromonas rubra SCSIO 6842, a genome-scale metabolic model of Pseudoalteromonas rubra SCSIO 6842. It holds 32 reactions and 28 genes.
The model file names no subsystems; reactions are grouped by the subsystem or pathway that their identifiers have in BiGG, VMH, KEGG or MetaCyc, so a group may be only a fragment of its pathway.

reaction | equation | compartment | EC | gene rule | PMID
Acetoacetate transport via proton symport | Acetoacetate [extracellular space] + H+ [extracellular space] <-> Acetoacetate [cytosol] + H+ [cytosol] | several | - | WP_058797017.1 | -
Acetaldehyde reversible transport | Acetaldehyde [extracellular space] <-> Acetaldehyde [cytosol] | several | - | none (spontaneous) | -
L alanine reversible transport via proton symport | L-Alanine [extracellular space] + H+ [extracellular space] <-> L-Alanine [cytosol] + H+ [cytosol] | several | - | WP_058795220.1 or WP_058796187.1 or WP_082669051.1 | -
Alanine-Sodium symporter | L-Alanine [extracellular space] + Sodium [extracellular space] -> L-Alanine [cytosol] + Sodium [cytosol] | several | - | WP_082669051.1 | -
Butyrate transport via proton symport, reversible | Butyrate (n-C4:0) [extracellular space] + H+ [extracellular space] <-> Butyrate (n-C4:0) [cytosol] + H+ [cytosol] | several | - | WP_058797017.1 | -
Benzoate transport (diffusion) | Benzoate [extracellular space] <-> Benzoate [cytosol] | several | - | none (spontaneous) | -
Choline transport via proton symport | Choline [extracellular space] + H+ [extracellular space] <-> Choline [cytosol] + H+ [cytosol] | several | - | WP_058795635.1 | -
CO2 transporter via diffusion | CO2 [extracellular space] <-> CO2 [cytosol] | several | - | none (spontaneous) | -
Deoxyadenosine transport in via proton symport | Deoxyadenosine [extracellular space] + H+ [extracellular space] -> Deoxyadenosine [cytosol] + H+ [cytosol] | several | - | WP_058798880.1 | -
Deoxycytidine transport in via proton symport | Deoxycytidine [extracellular space] + H+ [extracellular space] -> Deoxycytidine [cytosol] + H+ [cytosol] | several | - | WP_058798880.1 | -
D lactate transport via proton symport | H+ [extracellular space] + D-Lactate [extracellular space] <-> H+ [cytosol] + D-Lactate [cytosol] | several | - | WP_082669021.1 | -
Deoxyuridine transport in via proton symport | Deoxyuridine [extracellular space] + H+ [extracellular space] -> Deoxyuridine [cytosol] + H+ [cytosol] | several | - | WP_058798880.1 | -
Ethanolamine transport via diffusion  extracellular | Ethanolamine [extracellular space] <-> Ethanolamine [cytosol] | several | - | - | -
D-glucose transport in via proton symport | D-Glucose [extracellular space] + H+ [extracellular space] -> D-Glucose [cytosol] + H+ [cytosol] | several | - | WP_058798382.1 | -
Glycine reversible transport via proton symport | Glycine [extracellular space] + H+ [extracellular space] <-> Glycine [cytosol] + H+ [cytosol] | several | - | WP_058795220.1 or WP_082669051.1 | -
H2O transport via diffusion | H2O [extracellular space] <-> H2O [cytosol] | several | - | none (spontaneous) | -
H2St | Hydrogen sulfide [extracellular space] <-> Hydrogen sulfide [cytosol] | several | - | none (spontaneous) | -
Potassium reversible transport  via proton symport | H+ [extracellular space] + Potassium [extracellular space] -> H+ [cytosol] + Potassium [cytosol] | several | - | PRUB_RS17090 or WP_058795870.1 or WP_058796608.1 or WP_058798055.1 | -
Lactose transport via proton symport | H+ [extracellular space] + Lactose [extracellular space] <-> H+ [cytosol] + Lactose [cytosol] | several | - | - | -
Maltotetraose transport via ABC system | ATP [cytosol] + H2O [cytosol] + Maltotetraose [extracellular space] -> ADP [cytosol] + H+ [cytosol] + Maltotetraose [cytosol] + Phosphate [cytosol] | several | 3.6.3 | - | -
Sodium proton antiporter  HNA is 11 | Sodium [cytosol] + H+ [extracellular space] -> H+ [cytosol] + Sodium [extracellular space] | several | - | PRUB_RS21230 or WP_049866592.1 or WP_058795240.1 or WP_058795269.1 or WP_058796139.1 or WP_058797701.1 or WP_058797703.1 or WP_058797704.1 or WP_082668968.1 | -
Sodium proton antiporter (H:NA is 1.5) | 2 Sodium [cytosol] + 3 H+ [extracellular space] -> 3 H+ [cytosol] + 2 Sodium [extracellular space] | several | - | WP_058795347.1 | -
Ammonia reversible transport | Ammonium [extracellular space] <-> Ammonium [cytosol] | several | - | WP_058797316.1 (can also be spontaneous) | -
NO transport (diffusion) | Nitric oxide [extracellular space] <-> Nitric oxide [cytosol] | several | - | - | -
O2 transport  diffusion | O2 [extracellular space] <-> O2 [cytosol] | several | - | none (spontaneous) | -
Phosphate reversible transport via symport | H+ [extracellular space] + Phosphate [extracellular space] <-> H+ [cytosol] + Phosphate [cytosol] | several | - | WP_058797134.1 or WP_058798394.1 | -
L proline reversible transport via proton symport | H+ [extracellular space] + L-Proline [extracellular space] <-> H+ [cytosol] + L-Proline [cytosol] | several | - | WP_058797787.1 | -
Na+/Proline-L symporter | Sodium [extracellular space] + L-Proline [extracellular space] -> Sodium [cytosol] + L-Proline [cytosol] | several | - | WP_058797787.1 | -
Spermidine transport out via proton antiport | Spermidine [cytosol] + H+ [extracellular space] -> H+ [cytosol] + Spermidine [extracellular space] | several | - | WP_058797024.1 | -
Uracil transport via facilated diffusion | Uracil [extracellular space] <-> Uracil [cytosol] | several | - | WP_058797239.1 | -
Urea transport via facilitate diffusion | Urea [extracellular space] <-> Urea [cytosol] | several | - | - | -
Uridine transport in via proton symport | H+ [extracellular space] + Uridine [extracellular space] -> H+ [cytosol] + Uridine [cytosol] | several | - | WP_058798880.1 | -

Genes: WP_058797017.1, WP_058795220.1, WP_058796187.1, WP_082669051.1, WP_058795635.1, WP_058798880.1, WP_082669021.1, WP_058798382.1, PRUB_RS17090, WP_058795870.1, WP_058796608.1, WP_058798055.1, PRUB_RS21230, WP_049866592.1, WP_058795240.1, WP_058795269.1, WP_058796139.1, WP_058797701.1, WP_058797703.1, WP_058797704.1, WP_082668968.1, WP_058795347.1, WP_058797316.1, WP_058797134.1, WP_058798394.1, WP_058797787.1, WP_058797024.1, WP_058797239.1